NAD de novo biosynthesis II (from tryptophan)

Organism: Rhodobacter sphaeroides 2.4.1
Source: GCF_000012905Cyc 28.1 (computationally predicted pathway/genome database)

Identifier: NADSYN-PWY
Synonyms: nicotinamide adenine dinucleotide biosynthesis
Pathway class: NAD Biosynthesis
Sub-pathways: NAD biosynthesis from 2-amino-3-carboxymuconate semialdehyde; L-tryptophan degradation to 2-amino-3-carboxymuconate semialdehyde
Evidence: computational

Steps:
[L-tryptophan degradation to 2-amino-3-carboxymuconate semialdehyde]
1. L-tryptophan + dioxygen => N-Formyl-L-kynurenine (EC 1.13.11.11, 1.13.11.52; RXN-8665)
   no enzyme is linked to this step in the database
2. N-Formyl-L-kynurenine + H2O => L-kynurenine + formate + H+ (EC 3.5.1.9; ARYLFORMAMIDASE-RXN)
   no enzyme is linked to this step in the database
3. L-kynurenine + dioxygen + NADPH + H+ => 3-hydroxy-L-kynurenine + H2O + NADP+ (EC 1.14.13.9; KYNURENINE-3-MONOOXYGENASE-RXN)
   no enzyme is linked to this step in the database
4. 3-hydroxy-L-kynurenine + H2O => H+ + 3-hydroxyanthranilate + L-alanine (EC 3.7.1.3; 3-HYDROXY-KYNURENINASE-RXN)
   enzyme: Kynureninase, encoded by RSP_0242
5. 3-hydroxyanthranilate + dioxygen => H+ + 2-amino-3-carboxymuconate-6-semialdehyde (EC 1.13.11.6; 1.13.11.6-RXN)
   no enzyme is linked to this step in the database
[NAD biosynthesis from 2-amino-3-carboxymuconate semialdehyde]
6. 2-amino-3-carboxymuconate-6-semialdehyde => quinolinate + H2O (RXN-5721; spontaneous)
7. 5-phospho-α-D-ribose 1-diphosphate + quinolinate + 2 H+ => β-nicotinate D-ribonucleotide + diphosphate + CO2 (EC 2.4.2.19; QUINOPRIBOTRANS-RXN)
   enzyme: quinolinate phosphoribosyl transferase/molybdenum utilization protein ModD, encoded by modD (RSP_3873)
   enzyme: nicotinate-nucleotide pyrophosphorylase, encoded by RSP_2501
8. β-nicotinate D-ribonucleotide + ATP + H+ => nicotinate adenine dinucleotide + diphosphate (EC 2.7.7.18; NICONUCADENYLYLTRAN-RXN)
   enzyme: nicotinate-nucleotide adenylyltransferase, encoded by nadD (RSP_0586)
9. ATP + nicotinate adenine dinucleotide + L-glutamine + H2O => H+ + L-glutamate + AMP + diphosphate + NAD+ (EC 6.3.5.1; NAD-SYNTH-GLN-RXN)
   enzyme: NH(3)-dependent NAD(+) synthetase, encoded by RSP_1822

Genes (5): RSP_0242, modD, RSP_2501, nadD, RSP_1822
